Tropane, piperidine and pyridine alkaloid biosynthesis in Brucella canis (strain ATCC 23365 / NCTC 10854)
Subsystem of Path2Models BMID000000140797, a genome-scale metabolic model of Brucella canis (strain ATCC 23365 / NCTC 10854). It holds 6 reactions and 8 genes.
The model assigns no subsystems; reactions are grouped by the KEGG pathway of their KEGG reaction, so a group may be only a fragment of its pathway. Arrows are two-way because the pipeline did not curate directions.

reaction | equation | compartment | EC | gene rule | PMID
MNXR32168_i: L-Phenylalanine:2-oxoglutarate aminotransferase | 2-oxoglutarate + L-phenylalanine <=> keto-phenylpyruvate + L-glutamate | intracellular | 2.6.1.1, 2.6.1.24, 2.6.1.42, 2.6.1.5, 2.6.1.57, 2.6.1.58, 2.6.1.60, 2.6.1.7, 2.6.1.9 | BCAN_RS02940 or hisC or BCAN_RS06925 or MetaCyc_GJ7I_1515_MONOMER | -
MNXR8072_i: L-phenylalanine:pyruvate aminotransferase | pyruvate + L-phenylalanine <=> keto-phenylpyruvate + L-alanine zwitterion | intracellular | 2.6.1.58 | BCAN_RS02940 or BCAN_RS06925 or hisC | -
MNXR7284_i: L-Lysine:NAD+ 6-oxidoreductase (deaminating) | H2O + L-lysinium(1+) + NAD(+) <=> H(+) + NADH(2-) + NH4(+) + allysine zwitterion | intracellular | 1.4.1.18 | MetaCyc_GJ7I_2836_MONOMER | -
MNXR317_i: (S)-2-Amino-6-oxohexanoate hydro-lyase (spontaneous) | H(+) + H2O + L-1-piperideine-6-carboxylate <=> allysine zwitterion | intracellular | 1.4.1.18 | - | -
MNXR3050_i: putrescine:putrescine 4-aminobutyltransferase (ammonia-forming) | NH4(+) + sym-homospermidinium(3+) <=> 2 putrescine | intracellular | 2.5.1.44 | BCAN_RS10485 or MetaCyc_GJ7I_2287_MONOMER | -
MNXR3346_i: L-lysine carboxy-lyase (cadaverine-forming) | H(+) + L-lysinium(1+) <=> CO(2) + cadaverine | intracellular | 4.1.1.18 | MetaCyc_GJ7I_2309_MONOMER | -

Genes: BCAN_RS02940, hisC, BCAN_RS06925, MetaCyc_GJ7I_1515_MONOMER, BCAN_RS10485, MetaCyc_GJ7I_2287_MONOMER, MetaCyc_GJ7I_2836_MONOMER, MetaCyc_GJ7I_2309_MONOMER